Nitrogen metabolism in unclassified Bacteroidales (metagenomic species pangenome msp_1474)
Subsystem of Gut microbiome atlas model msp_1474, a genome-scale metabolic model of unclassified Bacteroidales (metagenomic species pangenome msp_1474). It holds 3 reactions.
The model file names no subsystems; reactions are grouped by the subsystem or pathway that their identifiers have in BiGG, VMH, KEGG or MetaCyc, so a group may be only a fragment of its pathway.

- ADP + Carbamoylphosphate → ATP + H+ + Carbamate in the cytosol. ATP:carbamate phosphotransferase (EC 2.7.2.2), no gene assigned.
- 2 H+ + Nitrite + Cytochrome c2+ → H2O + Cytochrome c3+ + NO in the cytosol. Ferrocytochrome-c:oxygen oxidoreductase (EC 1.7.2.1), no gene assigned.
- 2 H2O + NH3 + 6 Cytochrome c3+ → 8 H+ + Nitrite + 6 Cytochrome c2+ in the cytosol. ammonia:ferricytochrome-c oxidoreductase (EC 1.7.2.2), no gene assigned.